L-proline degradation into L-glutamate in Rahnella contaminans

Class: Amino-acid degradation. Proteins placed by automatic annotation (unreviewed entries).

Sub-pathway: L-glutamate from L-proline
Step 2 of 2: L-glutamate gamma-semialdehyde dehydrogenase (EC 1.2.1.88); proline dehydrogenase (EC 1.5.5.2). Genes: putA (GW579_04830, A0A6M2B212)
  L-glutamate 5-semialdehyde + NAD(+) + H2O = L-glutamate + NADH + 2 H(+) [RHEA:30235]
  L-proline + a quinone = (S)-1-pyrroline-5-carboxylate + a quinol + H(+) [RHEA:23784]
